Pathway: beta-Lactam resistance - Cutibacterium equinum
KEGG pathway cequ01501
Organism: Cutibacterium equinum (Prokaryotes > Bacteria > Actinomycetota > Cutibacterium)
Genes are placed on KEGG's reference pathway by orthology. The organism may not use every step.
Class: Human Diseases > Drug resistance: antimicrobial

The beta-lactam antibiotics are the most widely used group of antibiotics, which exert their effect by interfering with the structural crosslinking of peptidoglycans in bacterial cell walls. Over the past decades, a rapid increase in the number of beta-lactam-resistant clinical isolates is observed. Bacterial resistance to beta-lactam antibiotics can be achieved by any of the following strategies: producing inactivating enzymes called beta-lactamases, altering the beta-lactam targets of penicillin-binding proteins (PBPs), reducing transport of beta-lactams into the periplasmic space via changes in porins, and using the mechanisms for exclusion of beta-lactams by way of efflux pumps. Resistance may result from intrinsic properties of organisms, through gene mutations, and through plasmid- and transposon-specified genes.

Interactions and regulation (reference wiring, genes placed by orthology)
- Key: -> activation, -| inhibition, => induced expression, =| repressed expression, --- binding, -+- dissociation, ..> indirect effect, -/- lost interaction, ... state change.
- beta-Lactam antibiotics -| O6R08_03465 [ftsI]
- beta-Lactam antibiotics -> O6R08_03045 [oppF] (indirect effect)
- O6R08_03045 [oppF] -> O6R08_07440 [nagZ] (indirect effect)

Genes
- O6R08_07440: glycoside hydrolase family 3 protein [K01207; EC 3.2.1.52]
- O6R08_03045: ABC transporter ATP-binding protein [K10823, K15583]
- O6R08_03465: penicillin-binding protein 2 [K03587; EC 3.4.16.4]
